Organism: Arabidopsis thaliana
Source: AraCyc 15.0
This pathway was predicted computationally in this organism.

Steps:
1. a soluble [acyl-carrier protein] + H2O => 4'-phosphopantetheine + a soluble apo-[acyl-carrier protein] + H+ (EC 3.1.4.14)
   no enzyme is linked to this step in the database
   follows step 2
2. a soluble apo-[acyl-carrier protein] + coenzyme A => adenosine 3',5'-bisphosphate + a soluble [acyl-carrier protein] + H+ (EC 2.7.8.7)
   enzyme: holo-[acyl-carrier-protein] synthase, encoded by AT2G02765.1, AT3G11470.1; evidence: computational

Genes (2): AT2G02765, AT3G11470

The pathway described above is: acyl carrier protein metabolism

Identifier: PWY-6012
Synonyms: [acp] metabolism; ACP metabolism
Pathway class: Interconversions; Cofactor, Prosthetic Group, Electron Carrier, and Vitamin Biosynthesis
Evidence: computational

Summary:
Supporting evidence for this pathway in Arabidopsis thaliana col: This pathway is on the list of Ubiquitous Plant Pathways, which includes pathways that are thought to be present in all or most land plants. 

Summary from MetaCyc:

All polyketide synthases, fatty-acid synthases and non-ribosomal peptide synthases require post-translational modification of their constituent acyl-carrier-protein (ACP) domains to become catalytically active. The inactive apo-proteins are converted into their active holo-forms by transfer of the 4'-phosphopantetheine moiety of coenzyme A to the side chain hydroxy group of a conserved serine residue in each ACP domain. The activation is catalyzed by EC 2.7.8.7

Found only in some bacteria, a dedicated enzyme, EC 3.1.4.14, catalyzes the removal of the 4-phosphopantetheinyl moiety from holo-ACP. The enzyme from Escherichia coli has been characterized, and found not to be essential for growth. Its physiological role is still unknown [PMID 16107329].
